L-threonine biosynthesis in Lachancea lanzarotensis

Class: Amino-acid biosynthesis. Proteins placed by automatic annotation (unreviewed entries).

Sub-pathway: L-threonine from L-aspartate
Step 2 of 5: aspartate-semialdehyde dehydrogenase (EC 1.2.1.11). Genes: LALA0_S03e02322g (A0A0C7N0B6)
  L-aspartate 4-semialdehyde + phosphate + NADP(+) = 4-phospho-L-aspartate + NADPH + H(+) [RHEA:24284]
Step 3 of 5: homoserine dehydrogenase (EC 1.1.1.3). Genes: LALA0_S18e00430g (A0A0C7NB85)
  L-homoserine + NADP(+) = L-aspartate 4-semialdehyde + NADPH + H(+) [RHEA:15761]
Step 4 of 5: homoserine kinase (EC 2.7.1.39). Genes: LALA0_S04e06590g (A0A0C7N6C6)
  L-homoserine + ATP = O-phospho-L-homoserine + ADP + H(+) [RHEA:13985]
Step 5 of 5: threonine synthase (EC 4.2.3.1). Genes: LALA0_S02e07448g (A0A0C7MZT5)
  O-phospho-L-homoserine + H2O = L-threonine + phosphate [RHEA:10840]
